Pathway: beta-Lactam resistance - Dyadobacter fanqingshengii
KEGG pathway dfq01501
Organism: Dyadobacter fanqingshengii (Prokaryotes > Bacteria > Bacteroidota > Dyadobacter)
Projected from a reference pathway through KEGG orthologs, so not all of it need apply to this organism.
Class: Human Diseases > Drug resistance: antimicrobial

The beta-lactam antibiotics are the most widely used group of antibiotics, which exert their effect by interfering with the structural crosslinking of peptidoglycans in bacterial cell walls. Over the past decades, a rapid increase in the number of beta-lactam-resistant clinical isolates is observed. Bacterial resistance to beta-lactam antibiotics can be achieved by any of the following strategies: producing inactivating enzymes called beta-lactamases, altering the beta-lactam targets of penicillin-binding proteins (PBPs), reducing transport of beta-lactams into the periplasmic space via changes in porins, and using the mechanisms for exclusion of beta-lactams by way of efflux pumps. Resistance may result from intrinsic properties of organisms, through gene mutations, and through plasmid- and transposon-specified genes.

Interactions and regulation (reference wiring, genes placed by orthology):
* Key: -> activation, -| inhibition, => induced expression, =| repressed expression, --- binding, -+- dissociation, ..> indirect effect, -/- lost interaction, ... state change.
* bla/NFI81_14015 [penP] -| beta-Lactam antibiotics
* beta-Lactam antibiotics -| NFI81_03435 [mrcA]/NFI81_13255 [mrcA]/NFI81_14550 [mrcA]; mrdA; NFI81_20425 [ftsI]; the complex of NFI81_00335 [acrB] group (NFI81_00335 [acrB], NFI81_12765 [acrB], NFI81_15775 [acrB], NFI81_22585 [acrB]) + NFI81_25720 [acrA] group (NFI81_25720 [acrA], NFI81_00340 [acrA], NFI81_01005 [acrA], NFI81_04225 [acrA], NFI81_09060 [acrA], NFI81_12250 [acrA], NFI81_12760 [acrA], NFI81_15130 [acrA], NFI81_15780 [acrA], NFI81_22580 [acrA]) + NFI81_24170 [tolC] group (NFI81_24170 [tolC], NFI81_12770 [tolC], NFI81_13855 [tolC], NFI81_22820 [tolC], NFI81_21420 [tolC], NFI81_17635 [tolC])
* beta-Lactam antibiotics -> NFI81_21685 [blaR1] group (NFI81_21685 [blaR1], NFI81_20025 [blaR1], NFI81_07800 [blaR1], NFI81_04850 [blaR1])
* NFI81_21685 [blaR1] group -| NFI81_20030 [blaI] group (NFI81_20030 [blaI], NFI81_07795 [blaI], NFI81_21690 [blaI], NFI81_01925 [blaI], NFI81_10260 [blaI])
* NFI81_20030 [blaI] group =| bla/NFI81_14015 [penP]
* bla -| beta-Lactam antibiotics

Genes:
* NFI81_21685: TonB family protein [K02172]
* NFI81_20025: M48 family metalloprotease [K02172]
* NFI81_07800: M56 family metallopeptidase [K02172]
* NFI81_04850: hypothetical protein [K02172]
* NFI81_20030: BlaI/MecI/CopY family transcriptional regulator [K02171]
* NFI81_07795: BlaI/MecI/CopY family transcriptional regulator [K02171]
* NFI81_21690: BlaI/MecI/CopY family transcriptional regulator [K02171]
* NFI81_01925: BlaI/MecI/CopY family transcriptional regulator [K02171]
* NFI81_10260: BlaI/MecI/CopY family transcriptional regulator [K02171]
* bla (NFI81_25060): class A beta-lactamase, subclass A2 [K17836; EC 3.5.2.6]
* NFI81_14015: class A beta-lactamase-related serine hydrolase [K17836; EC 3.5.2.6]
* NFI81_25720: efflux RND transporter periplasmic adaptor subunit [K03585]
* NFI81_00340: efflux RND transporter periplasmic adaptor subunit [K03585]
* NFI81_01005: efflux RND transporter periplasmic adaptor subunit [K03585]
* NFI81_04225: efflux RND transporter periplasmic adaptor subunit [K03585]
* NFI81_09060: efflux RND transporter periplasmic adaptor subunit [K03585]
* NFI81_12250: efflux RND transporter periplasmic adaptor subunit [K03585]
* NFI81_12760: efflux RND transporter periplasmic adaptor subunit [K03585]
* NFI81_15130: efflux RND transporter periplasmic adaptor subunit [K03585]
* NFI81_15780: efflux RND transporter periplasmic adaptor subunit [K03585]
* NFI81_22580: efflux RND transporter periplasmic adaptor subunit [K03585]
* NFI81_00335: multidrug efflux RND transporter permease subunit [K18138]
* NFI81_12765: efflux RND transporter permease subunit [K18138]
* NFI81_15775: efflux RND transporter permease subunit [K18138]
* NFI81_22585: efflux RND transporter permease subunit [K18138]
* NFI81_24170: TolC family protein [K12340]
* NFI81_12770: TolC family protein [K12340]
* NFI81_13855: TolC family protein [K12340]
* NFI81_22820: TolC family protein [K12340]
* NFI81_21420: TolC family protein [K12340]
* NFI81_17635: TolC family protein [K12340]
* NFI81_03435: transglycosylase domain-containing protein [K05366; EC 2.4.99.28, 3.4.16.4]
* NFI81_13255: transglycosylase domain-containing protein [K05366; EC 2.4.99.28, 3.4.16.4]
* NFI81_14550: transglycosylase domain-containing protein [K05366; EC 2.4.99.28, 3.4.16.4]
* mrdA (NFI81_02340): penicillin-binding protein 2 [K05515; EC 3.4.16.4]
* NFI81_20425: transpeptidase family protein [K03587; EC 3.4.16.4]
* bla (NFI81_11480): subclass B1 metallo-beta-lactamase [K17837; EC 3.5.2.6]

Modules complete in this genome:
* beta-Lactam resistance, Bla system (M00627)
